AMP biosynthesis via de novo pathway in Arthrobacter psychrolactophilus

Class: Purine metabolism. Proteins placed by automatic annotation (unreviewed entries).

Sub-pathway: AMP from IMP
Step 1 of 2: adenylosuccinate synthase (EC 6.3.4.4). Genes: purA (CVS30_01070, A0A2V5IUF5)
  IMP + L-aspartate + GTP = N(6)-(1,2-dicarboxyethyl)-AMP + GDP + phosphate + 2 H(+) [RHEA:15753]
